Galactose metabolism in Pseudoleptotrichia goodfellowii F0264

Class: Carbohydrate metabolism. Proteins placed by automatic annotation (unreviewed entries).

Member: galactokinase (EC 2.7.1.6). Genes: galK (HMPREF0554_1563, D0GID5)
  alpha-D-galactose + ATP = alpha-D-galactose 1-phosphate + ADP + H(+) [RHEA:13553]
Member: UDP-glucose--hexose-1-phosphate uridylyltransferase (EC 2.7.7.12). Genes: galT (HMPREF0554_1560, D0GID2)
  alpha-D-galactose 1-phosphate + UDP-alpha-D-glucose = alpha-D-glucose 1-phosphate + UDP-alpha-D-galactose [RHEA:13989]
Member: UDP-glucose 4-epimerase (EC 5.1.3.2). Genes: galE (HMPREF0554_1561, D0GID3)
  UDP-alpha-D-glucose = UDP-alpha-D-galactose [RHEA:22168]
